One subsystem of EMBL GEMs Photobacterium aquae CGMCC 1 12159, a genome-scale metabolic model of Photobacterium aquae CGMCC 1 12159: 200 reactions and 11 genes (part 1 of 2).
The model file names no subsystems; reactions are grouped by the subsystem or pathway that their identifiers have in BiGG, VMH, KEGG or MetaCyc, so a group may be only a fragment of its pathway.

1. 23cAMP transport via diffusion (extracellular to periplasm)
   2',3'-Cyclic AMP [extracellular space] ⇌ 2',3'-Cyclic AMP [periplasm]
   Genes: WP_047876969.1 or WP_047877364.1 or WP_047877445.1 or WP_047879695.1 or WP_053062323.1

2. 23cCMP transport via diffusion (extracellular to periplasm)
   2',3'-Cyclic CMP [extracellular space] ⇌ 2',3'-Cyclic CMP [periplasm]
   Genes: WP_047876969.1 or WP_047877364.1 or WP_047877445.1 or WP_047879695.1 or WP_053062323.1

3. 23cGMP transport via diffusion (extracellular to periplasm)
   2',3'-Cyclic GMP [extracellular space] ⇌ 2',3'-Cyclic GMP [periplasm]
   Genes: WP_047876969.1 or WP_047877364.1 or WP_047877445.1 or WP_047879695.1 or WP_053062323.1

4. 23cUMP transport via diffusion (extracellular to periplasm)
   2',3'-Cyclic UMP [extracellular space] ⇌ 2',3'-Cyclic UMP [periplasm]
   Genes: WP_047876969.1 or WP_047877364.1 or WP_047877445.1 or WP_047879695.1 or WP_053062323.1

5. 3AMP transport via diffusion (extracellular to periplasm)
   3'-AMP [extracellular space] ⇌ 3'-AMP [periplasm]
   Genes: WP_047876969.1 or WP_047877364.1 or WP_047877445.1 or WP_047879695.1 or WP_053062323.1

6. 3CMP transport via diffusion (extracellular to periplasm)
   3'-cmp [extracellular space] ⇌ 3'-cmp [periplasm]
   Genes: WP_047876969.1 or WP_047877364.1 or WP_047877445.1 or WP_047879695.1 or WP_053062323.1

7. 3GMP transport via diffusion (extracellular to periplasm)
   3'-GMP [extracellular space] ⇌ 3'-GMP [periplasm]
   Genes: WP_047876969.1 or WP_047877364.1 or WP_047877445.1 or WP_047879695.1 or WP_053062323.1

8. LalaDgluMdap (tripeptide) transport via diffusion (extracellular to periplasm)
   L-alanine-D-glutamate-meso-2,6-diaminoheptanedioate [extracellular space] ⇌ L-alanine-D-glutamate-meso-2,6-diaminoheptanedioate [periplasm]
   Genes: WP_047876969.1 or WP_047877364.1 or WP_047877445.1 or WP_047879695.1 or WP_053062323.1

9. 3UMP transport via diffusion (extracellular to periplasm)
   3'-UMP [extracellular space] ⇌ 3'-UMP [periplasm]
   Genes: WP_047876969.1 or WP_047877364.1 or WP_047877445.1 or WP_047879695.1 or WP_053062323.1

10. 4-hydroxyphenylacetaldehyde transport via diffusion (extracellular to periplasm)
   4-Hydroxyphenylacetaldehyde [extracellular space] ⇌ 4-Hydroxyphenylacetaldehyde [periplasm]
   Genes: WP_047876969.1 or WP_047877364.1 or WP_047877445.1 or WP_047879695.1 or WP_053062323.1

11. LalaDgluMdapDala (pentapeptide) transport via diffusion (extracellular to periplasm)
   L-alanine-D-glutamate-meso-2,6-diaminoheptanedioate-D-alanine [extracellular space] ⇌ L-alanine-D-glutamate-meso-2,6-diaminoheptanedioate-D-alanine [periplasm]
   Genes: WP_047876969.1 or WP_047877364.1 or WP_047877445.1 or WP_047879695.1 or WP_053062323.1

12. 4-aminobutyrate transport via diffusion (extracellular to periplasm)
   4-Aminobutanoate [extracellular space] ⇌ 4-Aminobutanoate [periplasm]
   Genes: WP_047876969.1 or WP_047877364.1 or WP_047877445.1 or WP_047879695.1 or WP_053062323.1

13. Acetaldehyde transport via diffusion (extracellular to periplasm)
   Acetaldehyde [extracellular space] ⇌ Acetaldehyde [periplasm]
   Genes: WP_047876969.1 or WP_047877364.1 or WP_047877445.1 or WP_047879695.1 or WP_053062323.1

14. N-acetyl-D-galactosamine 1-phosphate transport via diffusion (extracellular to periplasm)
   N-Acetyl-D-galactosamine 1-phosphate [extracellular space] ⇌ N-Acetyl-D-galactosamine 1-phosphate [periplasm]
   Genes: WP_047876969.1 or WP_047877364.1 or WP_047877445.1 or WP_047879695.1 or WP_053062323.1

15. N-acetyl-D-glucosamine 1-phosphate transport via diffusion (extracellular to periplasm)
   N-Acetyl-D-glucosamine 1-phosphate [extracellular space] ⇌ N-Acetyl-D-glucosamine 1-phosphate [periplasm]
   Genes: WP_047876969.1 or WP_047877364.1 or WP_047877445.1 or WP_047879695.1 or WP_053062323.1

16. N-Acetyl-D-glucosamine transport via diffusion (extracellular to periplasm)
   N-Acetyl-D-glucosamine [extracellular space] ⇌ N-Acetyl-D-glucosamine [periplasm]
   Genes: WP_047876969.1 or WP_047877364.1 or WP_047877445.1 or WP_047879695.1 or WP_053062323.1

17. O-Acetyl-L-serine transport via diffusion (extracellular to periplasm)
   O-Acetyl-L-serine [extracellular space] ⇌ O-Acetyl-L-serine [periplasm]
   Genes: WP_047876969.1 or WP_047877364.1 or WP_047877445.1 or WP_047879695.1 or WP_053062323.1

18. Acetate transport via diffusion (extracellular to periplasm)
   Acetate [extracellular space] ⇌ Acetate [periplasm]
   Genes: WP_047876969.1 or WP_047877099.1 or WP_047877364.1 or WP_047877445.1 or WP_047879695.1 or WP_053062323.1

19. Adenine transport via diffusion (extracellular to periplasm)
   Adenine [extracellular space] ⇌ Adenine [periplasm]
   Genes: WP_047876969.1 or WP_047877364.1 or WP_047877445.1 or WP_047879695.1 or WP_053062323.1

20. Agmatine transport via diffusion (extracellular to periplasm)
   Agmatine [extracellular space] ⇌ Agmatine [periplasm]
   Genes: WP_047876969.1 or WP_047877364.1 or WP_047877445.1 or WP_047879695.1 or WP_053062323.1

21. D-alanyl-D-alanine (DalaDala) transport via diffusion (extracellular to periplasm)
   D-Alanyl-D-alanine [extracellular space] ⇌ D-Alanyl-D-alanine [periplasm]
   Genes: WP_047876969.1 or WP_047877364.1 or WP_047877445.1 or WP_047879695.1 or WP_053062323.1

22. L-alanine transport via diffusion (extracellular to periplasm)
   L-Alanine [extracellular space] ⇌ L-Alanine [periplasm]
   Genes: WP_047876969.1 or WP_047877364.1 or WP_047877445.1 or WP_047879695.1 or WP_053062323.1

23. Allantoin transport via diffusion (extracellular to periplasm)
   Allantoin [extracellular space] ⇌ Allantoin [periplasm]
   Genes: WP_047876969.1 or WP_047877364.1 or WP_047877445.1 or WP_047879695.1 or WP_053062323.1

24. AMP transport via diffusion (extracellular to periplasm)
   AMP [extracellular space] ⇌ AMP [periplasm]
   Genes: WP_047876969.1 or WP_047877364.1 or WP_047877445.1 or WP_047879695.1 or WP_053062323.1

25. GlcNAc-anhMurNAc transport via diffusion (extracellular to periplasm)
   N-Acetyl-D-glucosamine(anhydrous)N-Acetylmuramic acid [extracellular space] ⇌ N-Acetyl-D-glucosamine(anhydrous)N-Acetylmuramic acid [periplasm]
   Genes: WP_047876969.1 or WP_047877364.1 or WP_047877445.1 or WP_047879695.1 or WP_053062323.1

26. L-arabinose transport via diffusion (extracellular to periplasm)
   L-Arabinose [extracellular space] ⇌ L-Arabinose [periplasm]
   Genes: WP_047876969.1 or WP_047877364.1 or WP_047877445.1 or WP_047879695.1 or WP_053062323.1

27. Arbutin transport via diffusion (extracellular to periplasm)
   Arbutin [extracellular space] → Arbutin [periplasm]
   Genes: WP_047876969.1 or WP_047877364.1 or WP_047877445.1 or WP_047879695.1 or WP_053062323.1

28. L-arginine transport via diffusion (extracellular to periplasm)
   L-Arginine [extracellular space] ⇌ L-Arginine [periplasm]
   Genes: WP_047876969.1 or WP_047877364.1 or WP_047877445.1 or WP_047879695.1 or WP_053062323.1

29. L-asparagine transport via diffusion (extracellular to periplasm)
   L-Asparagine [extracellular space] ⇌ L-Asparagine [periplasm]
   Genes: WP_047876969.1 or WP_047877364.1 or WP_047877445.1 or WP_047879695.1 or WP_053062323.1

30. Arsenite transport via diffusion (extracellular to periplasm)
   Arsenite [extracellular space] ⇌ Arsenite [periplasm]
   Genes: WP_047876969.1 or WP_047877364.1 or WP_047877445.1 or WP_047879695.1 or WP_053062323.1

31. L-aspartate transport via diffusion (extracellular to periplasm)
   L-Aspartate [extracellular space] ⇌ L-Aspartate [periplasm]
   Genes: WP_047876969.1 or WP_047877364.1 or WP_047877445.1 or WP_047879695.1 or WP_053062323.1

32. Butyrate transport via diffusion (extracellular to periplasm)
   Butyrate (n-C4:0) [extracellular space] ⇌ Butyrate (n-C4:0) [periplasm]
   Genes: WP_047876969.1 or WP_047877099.1 or WP_047877364.1 or WP_047877445.1 or WP_047879695.1 or WP_053062323.1

33. Calcium (Ca+2) transport via diffusion (extracellular to periplasm), EC 3.6.3.8
   Calcium [extracellular space] ⇌ Calcium [periplasm]
   Genes: WP_047876969.1 or WP_047877099.1 or WP_047877364.1 or WP_047877445.1 or WP_047879695.1 or WP_053062323.1

34. Cadmium (Cd+2) transport via diffusion (extracellular to periplasm)
   Cadmium [extracellular space] ⇌ Cadmium [periplasm]
   Genes: WP_047876969.1 or WP_047877099.1 or WP_047877364.1 or WP_047877445.1 or WP_047879695.1 or WP_053062323.1

35. L-Cysteinylglycine transport via diffusion (extracellular to periplasm)
   Cys-Gly [extracellular space] ⇌ Cys-Gly [periplasm]
   Genes: WP_047876969.1 or WP_047877364.1 or WP_047877445.1 or WP_047879695.1 or WP_053062323.1

36. Choline transport via diffusion (extracellular to periplasm)
   Choline [extracellular space] ⇌ Choline [periplasm]
   Genes: WP_047876969.1 or WP_047877364.1 or WP_047877445.1 or WP_047879695.1 or WP_053062323.1

37. Chitobiose transport via diffusion (extracellular to periplasm)
   N,N'-diacetylchitobiose [extracellular space] ⇌ N,N'-diacetylchitobiose [periplasm]
   Genes: WP_047876969.1 or WP_047877364.1 or WP_047877445.1 or WP_047879695.1 or WP_053062323.1

38. Chloride (Cl-1) transport via diffusion (extracellular to periplasm)
   Chloride [extracellular space] ⇌ Chloride [periplasm]
   Genes: WP_047876969.1 or WP_047877099.1 or WP_047877364.1 or WP_047877445.1 or WP_047879695.1 or WP_053062323.1

39. CMP transport via diffusion (extracellular to periplasm)
   CMP [extracellular space] ⇌ CMP [periplasm]
   Genes: WP_047876969.1 or WP_047877364.1 or WP_047877445.1 or WP_047879695.1 or WP_053062323.1

40. Chloramphenicol transport via diffusion (extracellular to periplasm)
   Chloramphenicol [extracellular space] ⇌ Chloramphenicol [periplasm]
   Genes: WP_047876969.1 or WP_047877364.1 or WP_047877445.1 or WP_047879695.1 or WP_053062323.1

41. CO2 transport via diffusion (extracellular to periplasm)
   CO2 [extracellular space] ⇌ CO2 [periplasm]
   Genes: WP_047876969.1 or WP_047877099.1 or WP_047877364.1 or WP_047877445.1 or WP_047879695.1 or WP_053062323.1

42. Cobalt (Co+2) transport via diffusion (extracellular to periplasm)
   Co2+ [extracellular space] ⇌ Co2+ [periplasm]
   Genes: WP_047876969.1 or WP_047877099.1 or WP_047877364.1 or WP_047877445.1 or WP_047879695.1 or WP_053062323.1

43. L-carnitine transport via diffusion (extracellular to periplasm)
   L-Carnitine [extracellular space] ⇌ L-Carnitine [periplasm]
   Genes: WP_047876969.1 or WP_047877364.1 or WP_047877445.1 or WP_047879695.1 or WP_053062323.1

44. Cytosine transport via diffusion (extracellular to periplasm)
   Cytosine [extracellular space] ⇌ Cytosine [periplasm]
   Genes: WP_047876969.1 or WP_047877364.1 or WP_047877445.1 or WP_047879695.1 or WP_053062323.1

45. Copper (Cu+2) transport via diffusion (extracellular to periplasm)
   Cu2+ [extracellular space] ⇌ Cu2+ [periplasm]
   Genes: WP_047876969.1 or WP_047877099.1 or WP_047877364.1 or WP_047877445.1 or WP_047879695.1 or WP_053062323.1

46. Cyanide transport via diffusion (extracellular to periplasm)
   Hydrogen cyanide [extracellular space] ⇌ Hydrogen cyanide [periplasm]
   Genes: WP_047876969.1 or WP_047877364.1 or WP_047877445.1 or WP_047879695.1 or WP_053062323.1

47. L-cysteine transport via diffusion (extracellular to periplasm)
   L-Cysteine [extracellular space] ⇌ L-Cysteine [periplasm]
   Genes: WP_047876969.1 or WP_047877364.1 or WP_047877445.1 or WP_047879695.1 or WP_053062323.1

48. Cytidine transport via diffusion (extracellular to periplasm)
   Cytidine [extracellular space] ⇌ Cytidine [periplasm]
   Genes: WP_047876969.1 or WP_047877364.1 or WP_047877445.1 or WP_047879695.1 or WP_053062323.1

49. D-Alanine transport via diffusion (extracellular to periplasm)
   D-Alanine [extracellular space] ⇌ D-Alanine [periplasm]
   Genes: WP_047876969.1 or WP_047877364.1 or WP_047877445.1 or WP_047879695.1 or WP_053062323.1

50. DAMP transport via diffusion (extracellular to periplasm)
   DAMP [extracellular space] ⇌ DAMP [periplasm]
   Genes: WP_047876969.1 or WP_047877364.1 or WP_047877445.1 or WP_047879695.1 or WP_053062323.1

51. D-arabinose transport via diffusion (extracellular to periplasm)
   D Arabinose [extracellular space] ⇌ D Arabinose [periplasm]
   Genes: WP_047877364.1 or WP_047877445.1 or WP_047879028.1 or WP_047879695.1 or WP_053062323.1

52. Decanoate transport via diffusion (extracellular to periplasm)
   Decanoate (n-C10:0) [extracellular space] ⇌ Decanoate (n-C10:0) [periplasm]
   Genes: WP_047876969.1 or WP_047877364.1 or WP_047877445.1 or WP_047879695.1 or WP_053062323.1

53. DCMP transport via diffusion (extracellular to periplasm)
   DCMP [extracellular space] ⇌ DCMP [periplasm]
   Genes: WP_047876969.1 or WP_047877364.1 or WP_047877445.1 or WP_047879695.1 or WP_053062323.1

54. 2-dehydro-3-deoxy-D-gluconate transport via diffusion (extracellular to periplasm)
   2-Dehydro-3-deoxy-D-gluconate [extracellular space] ⇌ 2-Dehydro-3-deoxy-D-gluconate [periplasm]
   Genes: WP_047876969.1 or WP_047877364.1 or WP_047877445.1 or WP_047879695.1 or WP_053062323.1

55. DGMP transport via diffusion (extracellular to periplasm)
   DGMP [extracellular space] ⇌ DGMP [periplasm]
   Genes: WP_047876969.1 or WP_047877364.1 or WP_047877445.1 or WP_047879695.1 or WP_053062323.1

56. Deoxyguanosine transport via diffusion (extracellular to periplasm)
   Deoxyguanosine [extracellular space] ⇌ Deoxyguanosine [periplasm]
   Genes: WP_047876969.1 or WP_047877364.1 or WP_047877445.1 or WP_047879695.1 or WP_053062323.1

57. Dihydroxyacetone transport via diffusion (extracellular to periplasm)
   Dihydroxyacetone [extracellular space] ⇌ Dihydroxyacetone [periplasm]
   Genes: WP_047876969.1 or WP_047877364.1 or WP_047877445.1 or WP_047879695.1 or WP_053062323.1

58. DIMP transport via diffusion (extracellular to periplasm)
   DIMP [extracellular space] ⇌ DIMP [periplasm]
   Genes: WP_047876969.1 or WP_047877364.1 or WP_047877445.1 or WP_047879695.1 or WP_053062323.1

59. Deoxyinosine transport via diffusion (extracellular to periplasm)
   Deoxyinosine [extracellular space] ⇌ Deoxyinosine [periplasm]
   Genes: WP_047876969.1 or WP_047877364.1 or WP_047877445.1 or WP_047879695.1 or WP_053062323.1

60. D-lactate transport via diffusion (extracellular to periplasm)
   D-Lactate [extracellular space] ⇌ D-Lactate [periplasm]
   Genes: WP_047876969.1 or WP_047877364.1 or WP_047877445.1 or WP_047879695.1 or WP_053062323.1

61. Dimethyl sulfoxide transport via diffusion (extracellular to periplasm)
   Dimethyl sulfoxide [extracellular space] ⇌ Dimethyl sulfoxide [periplasm]
   Genes: WP_047876969.1 or WP_047877364.1 or WP_047877445.1 or WP_047879695.1 or WP_053062323.1

62. Dimethyl sulfide transport via diffusion (extracellular to periplasm)
   Dimethyl sulfide [extracellular space] ⇌ Dimethyl sulfide [periplasm]
   Genes: WP_047876969.1 or WP_047877364.1 or WP_047877445.1 or WP_047879695.1 or WP_053062323.1

63. Doxorubicin transport via diffusion (extracellular to periplasm)
   Doxorubicin [extracellular space] ⇌ Doxorubicin [periplasm]
   Genes: WP_047876969.1 or WP_047877364.1 or WP_047877445.1 or WP_047879695.1 or WP_053062323.1

64. DTMP transport via diffusion (extracellular to periplasm)
   DTMP [extracellular space] ⇌ DTMP [periplasm]
   Genes: WP_047876969.1 or WP_047877364.1 or WP_047877445.1 or WP_047879695.1 or WP_053062323.1

65. DUMP transport via diffusion (extracellular to periplasm)
   DUMP [extracellular space] ⇌ DUMP [periplasm]
   Genes: WP_047876969.1 or WP_047877364.1 or WP_047877445.1 or WP_047879695.1 or WP_053062323.1

66. Ethanolamine transport via diffusion (extracellular)
   Ethanolamine [extracellular space] ⇌ Ethanolamine [periplasm]
   Genes: WP_047876969.1 or WP_047877364.1 or WP_047877445.1 or WP_047879695.1 or WP_053062323.1

67. Ethanol transport via diffusion (extracellular to periplasm)
   Ethanol [extracellular space] ⇌ Ethanol [periplasm]
   Genes: WP_047876969.1 or WP_047877099.1 or WP_047877364.1 or WP_047877445.1 or WP_047879695.1 or WP_053062323.1

68. Fructose 6-phosphate transport via diffusion (extracellular to periplasm)
   D-Fructose 6-phosphate [extracellular space] ⇌ D-Fructose 6-phosphate [periplasm]
   Genes: WP_047876969.1 or WP_047877364.1 or WP_047877445.1 or WP_047879695.1 or WP_053062323.1

69. Formaldehyde transport via diffusion (extracellular to periplasm)
   Formaldehyde [extracellular space] ⇌ Formaldehyde [periplasm]
   Genes: WP_047876969.1 or WP_047877364.1 or WP_047877445.1 or WP_047879695.1 or WP_053062323.1

70. Iron (II) transport via diffusion (extracellular to periplasm)
   Fe2+ [extracellular space] ⇌ Fe2+ [periplasm]
   Genes: WP_047876969.1 or WP_047877099.1 or WP_047877364.1 or WP_047877445.1 or WP_047879695.1 or WP_053062323.1

71. Iron (III) transport via diffusion (extracellular to periplasm)
   Fe3+ [extracellular space] ⇌ Fe3+ [periplasm]
   Genes: WP_047876969.1 or WP_047877099.1 or WP_047877364.1 or WP_047877445.1 or WP_047879695.1 or WP_053062323.1

72. Formamide transport via diffusion extracellular to periplasm
   Formamide [extracellular space] ⇌ Formamide [periplasm]
   Genes: WP_047876969.1 or WP_047877364.1 or WP_047877445.1 or WP_047879695.1

73. Formate transport via diffusion (extracellular to periplasm)
   Formate [extracellular space] ⇌ Formate [periplasm]
   Genes: WP_047876969.1 or WP_047877099.1 or WP_047877364.1 or WP_047877445.1 or WP_047879695.1 or WP_053062323.1

74. D-fructose transport via diffusion (extracellular to periplasm)
   D-Fructose [extracellular space] ⇌ D-Fructose [periplasm]
   Genes: WP_047876969.1 or WP_047877364.1 or WP_047877445.1 or WP_047879695.1 or WP_053062323.1

75. D-fructuronate transport via diffusion (extracellular)
   D-Fructuronate [extracellular space] ⇌ D-Fructuronate [periplasm]
   Genes: WP_047876969.1 or WP_047877364.1 or WP_047877445.1 or WP_047879695.1 or WP_053062323.1

76. Fumarate transport via diffusion (extracellular to periplasm)
   Fumarate [extracellular space] ⇌ Fumarate [periplasm]
   Genes: WP_047876969.1 or WP_047877364.1 or WP_047877445.1 or WP_047879695.1 or WP_053062323.1

77. Fusidic acid transport via diffusion (extracellular to periplasm)
   Fusidic acid [extracellular space] ⇌ Fusidic acid [periplasm]
   Genes: WP_047876969.1 or WP_047877364.1 or WP_047877445.1 or WP_047879695.1 or WP_053062323.1

78. D-glucose 1-phosphate transport via diffusion
   D-Glucose 1-phosphate [extracellular space] ⇌ D-Glucose 1-phosphate [periplasm]
   Genes: WP_047876969.1 or WP_047877364.1 or WP_047877445.1 or WP_047879695.1 or WP_053062323.1

79. Glycero-3-phosphocholine transport via diffusion (extracellular to periplasm)
   Sn-Glycero-3-phosphocholine [extracellular space] ⇌ Sn-Glycero-3-phosphocholine [periplasm]
   Genes: WP_047876969.1 or WP_047877364.1 or WP_047877445.1 or WP_047879695.1 or WP_053062323.1

80. Glycero-3-phosphoethanolamine transport via diffusion (extracellular to periplasm)
   Sn-Glycero-3-phosphoethanolamine [extracellular space] ⇌ Sn-Glycero-3-phosphoethanolamine [periplasm]
   Genes: WP_047876969.1 or WP_047877364.1 or WP_047877445.1 or WP_047879695.1 or WP_053062323.1

81. Glycerophoglycerol transport via diffusion (extracellular to periplasm)
   Glycerophosphoglycerol [extracellular space] ⇌ Glycerophosphoglycerol [periplasm]
   Genes: WP_047876969.1 or WP_047877364.1 or WP_047877445.1 or WP_047879695.1 or WP_053062323.1

82. Glycero-3-phospho-1-inositol transport via diffusion (extracellular to periplasm)
   Sn-Glycero-3-phospho-1-inositol [extracellular space] ⇌ Sn-Glycero-3-phospho-1-inositol [periplasm]
   Genes: WP_047876969.1 or WP_047877364.1 or WP_047877445.1 or WP_047879695.1 or WP_053062323.1

83. Glycerophosphserine transport via diffusion (extracellular to periplasm)
   Glycerophosphoserine [extracellular space] ⇌ Glycerophosphoserine [periplasm]
   Genes: WP_047876969.1 or WP_047877364.1 or WP_047877445.1 or WP_047879695.1 or WP_053062323.1

84. Glucose 6-phosphate transport via diffusion (extracellular to periplasm)
   D-Glucose 6-phosphate [extracellular space] ⇌ D-Glucose 6-phosphate [periplasm]
   Genes: WP_047876969.1 or WP_047877364.1 or WP_047877445.1 or WP_047879695.1 or WP_053062323.1

85. D-galactose 1-phosphate transport via diffusion (extracellular to periplasm)
   Alpha-D-Galactose 1-phosphate [extracellular space] ⇌ Alpha-D-Galactose 1-phosphate [periplasm]
   Genes: WP_047876969.1 or WP_047877364.1 or WP_047877445.1 or WP_047879695.1 or WP_053062323.1

86. Beta D-galactose transport via diffusion (extracellular to periplasm)
   Beta D-Galactose [extracellular space] ⇌ Beta D-Galactose [periplasm]
   Genes: WP_047876969.1 or WP_047877364.1 or WP_047877445.1 or WP_047879695.1 or WP_053062323.1

87. D-galactose transport via diffusion (extracellular to periplasm)
   D-Galactose [extracellular space] ⇌ D-Galactose [periplasm]
   Genes: WP_047876969.1 or WP_047877364.1 or WP_047877445.1 or WP_047879695.1 or WP_053062323.1

88. Galactitol transport via diffusion (extracellular to periplasm)
   Galactitol [extracellular space] ⇌ Galactitol [periplasm]
   Genes: WP_047876969.1 or WP_047877364.1 or WP_047877445.1 or WP_047879695.1 or WP_053062323.1

89. D-galacturonate transport via diffusion (extracellular to periplasm)
   D-Galacturonate [extracellular space] ⇌ D-Galacturonate [periplasm]
   Genes: WP_047876969.1 or WP_047877099.1 or WP_047877364.1 or WP_047877445.1 or WP_047879695.1 or WP_053062323.1

90. D-glucosamine 6-phosphate transport via diffusion (extracellular to periplasm)
   D-Glucosamine 6-phosphate [extracellular space] ⇌ D-Glucosamine 6-phosphate [periplasm]
   Genes: WP_047876969.1 or WP_047877364.1 or WP_047877445.1 or WP_047879695.1 or WP_053062323.1

91. D-gluconate transport via diffusion (extracellular to periplasm)
   D-Gluconate [extracellular space] ⇌ D-Gluconate [periplasm]
   Genes: WP_047876969.1 or WP_047877364.1 or WP_047877445.1 or WP_047879695.1 or WP_053062323.1

92. Glucose transport via diffusion (extracellular to periplasm)
   D-Glucose [extracellular space] ⇌ D-Glucose [periplasm]
   Genes: WP_047876969.1 or WP_047877364.1 or WP_047877445.1 or WP_047879695.1 or WP_053062323.1

93. D-glucuronate 1-phosphate transport via diffusion (extracellular to periplasm)
   D-Glucuronate 1-phosphate [extracellular space] ⇌ D-Glucuronate 1-phosphate [periplasm]
   Genes: WP_047876969.1 or WP_047877364.1 or WP_047877445.1 or WP_047879695.1 or WP_053062323.1

94. D-glucuronat transport via diffusion (extracellular to periplasm)
   D-Glucuronate [extracellular space] ⇌ D-Glucuronate [periplasm]
   Genes: WP_047876969.1 or WP_047877099.1 or WP_047877364.1 or WP_047877445.1 or WP_047879695.1 or WP_053062323.1

95. L-glutamine transport via diffusion (extracellular to periplasm)
   L-Glutamine [extracellular space] ⇌ L-Glutamine [periplasm]
   Genes: WP_047876969.1 or WP_047877364.1 or WP_047877445.1 or WP_047879695.1 or WP_053062323.1

96. L-glutamate transport via diffusion (extracellular to periplasm)
   L-Glutamate [extracellular space] ⇌ L-Glutamate [periplasm]
   Genes: WP_047876969.1 or WP_047877364.1 or WP_047877445.1 or WP_047879695.1 or WP_053062323.1

97. Glyceraldehyde transport via diffusion (extracellular to periplasm)
   D-Glyceraldehyde [extracellular space] ⇌ D-Glyceraldehyde [periplasm]
   Genes: WP_047876969.1 or WP_047877364.1 or WP_047877445.1 or WP_047879695.1 or WP_053062323.1

98. Glycine betaine transport via diffusion (extracellular to periplasm)
   Glycine betaine [extracellular space] ⇌ Glycine betaine [periplasm]
   Genes: WP_047876969.1 or WP_047877364.1 or WP_047877445.1 or WP_047879695.1 or WP_053062323.1

99. Glycerol-2-phosphate transport via diffusion (extracellular to periplasm)
   Glycerol 2-phosphate [extracellular space] ⇌ Glycerol 2-phosphate [periplasm]
   Genes: WP_047876969.1 or WP_047877364.1 or WP_047877445.1 or WP_047879695.1 or WP_053062323.1

Subsystem: Transport, Outer Membrane Porin